# Chromatin organisation > nucleosome remodeling > other chromatin remodeling activities > Rad5/16-like group > chromatin remodeling factor (Rad5)

Organism: Dioscorea dumetorum
Source: MapMan bin assignment (PLAZA 5.0)

Genes assigned to this bin (6):
DDU407G0019, DDU521G0258, DDU556G0520, DDU655G0013, DDU895G0007, DDU914G0084

Identifier: 12.4.8.3.1
Parent bin: Chromatin organisation > nucleosome remodeling > other chromatin remodeling activities > Rad5/16-like group
